Tricarboxylic acid cycle in Jeotgalibacillus malaysiensis

Class: Carbohydrate metabolism. Proteins placed by automatic annotation (unreviewed entries).

Sub-pathway: (S)-malate from fumarate
Step 1 of 1: fumarate hydratase (EC 4.2.1.2). Genes: fumC (JMA_13220, A0A0B5ARC7)
  (S)-malate = fumarate + H2O [RHEA:12460]

Sub-pathway: oxaloacetate from (S)-malate (quinone route)
Step 1 of 1: malate dehydrogenase (quinone) (EC 1.1.5.4). Genes: mqo (JMA_35120, A0A0B5AXW6)
  (S)-malate + a quinone = a quinol + oxaloacetate [RHEA:46012]

Sub-pathway: isocitrate from oxaloacetate
Step 1 of 2: citrate synthase (unknown stereospecificity) (EC 2.3.3.16); citrate (Si)-synthase (EC 2.3.3.1). Genes: JMA_24240 (A0A0B5ANL5)
  oxaloacetate + acetyl-CoA + H2O = citrate + CoA + H(+) [RHEA:16845]
Step 2 of 2: aconitate hydratase (EC 4.2.1.3). Genes: JMA_18040 (A0A0B5ALT2)
  citrate = D-threo-isocitrate [RHEA:10336]

Sub-pathway: succinate from succinyl-CoA (ligase route)
Step 1 of 1: succinate--CoA ligase (ADP-forming) (EC 6.2.1.5); succinate--CoA ligase (GDP-forming) (EC 6.2.1.4). Genes: sucC (JMA_16660, A0A0B5AR30), sucD (JMA_16670, A0A0B5ASJ2)
  succinate + ATP + CoA = succinyl-CoA + ADP + phosphate [RHEA:17661]
  GTP + succinate + CoA = succinyl-CoA + GDP + phosphate [RHEA:22120]
